MapMan bin: Cell cycle organisation > DNA replication > endoreduplication > somatic DNA topoisomerase VI complex > subunit TOP6A
Species: Asparagus officinalis
Database: MapMan bin assignment (PLAZA 5.0)
Identifier: 13.2.6.1.1
Parent bin: Cell cycle organisation > DNA replication > endoreduplication > somatic DNA topoisomerase VI complex

Genes assigned to this bin (1):
- evm.TU.AsparagusV1_07.347.V1.1
